Organism: Pedobacter cryophilus. Proteins placed by automatic annotation (unreviewed entries).

Sub-pathway: D-xylulose 5-phosphate from L-arabinose (bacterial route)
Step 1 of 3: L-arabinose isomerase (EC 5.3.1.4). Genes: araA (FA046_16610, A0A4U1BU93)
  beta-L-arabinopyranose = L-ribulose [RHEA:14821]

Pathway: L-arabinose degradation via L-ribulose (carbohydrate degradation) in Pedobacter cryophilus.
